Organism: Acetobacter ascendens. Proteins placed by automatic annotation (unreviewed entries).

Member: D-alanine--D-alanine ligase (EC 6.3.2.4). Genes: ddl (A4S02_07645, A0A1D8QWD7)
  2 D-alanine + ATP = D-alanyl-D-alanine + ADP + phosphate + H(+) [RHEA:11224]
Member: UDP-N-acetylmuramate dehydrogenase (EC 1.3.1.98). Genes: murB (A4S02_07640, A0A1D8QWE2)
  UDP-N-acetyl-alpha-D-muramate + NADP(+) = UDP-N-acetyl-3-O-(1-carboxyvinyl)-alpha-D-glucosamine + NADPH + H(+) [RHEA:12248]
Member: glutamate racemase (EC 5.1.1.3). Genes: murI (A4S02_03280, A0A1D8QUF6)
  L-glutamate = D-glutamate [RHEA:12813]
Member: UDP-N-acetylmuramoyl-L-alanine--D-glutamate ligase (EC 6.3.2.9). Genes: murD (A4S02_07620, A0A1D8QWG6)
  UDP-N-acetyl-alpha-D-muramoyl-L-alanine + D-glutamate + ATP = UDP-N-acetyl-alpha-D-muramoyl-L-alanyl-D-glutamate + ADP + phosphate + H(+) [RHEA:16429]
Member: UDP-N-acetylglucosamine 1-carboxyvinyltransferase (EC 2.5.1.7). Genes: murA (A4S02_10220, A0A1D8QXK7)
  phosphoenolpyruvate + UDP-N-acetyl-alpha-D-glucosamine = UDP-N-acetyl-3-O-(1-carboxyvinyl)-alpha-D-glucosamine + phosphate [RHEA:18681]
Member: UDP-N-acetylmuramate--L-alanine ligase (EC 6.3.2.8). Genes: murC (A4S02_07635, A0A1D8QWE4)
  UDP-N-acetyl-alpha-D-muramate + L-alanine + ATP = UDP-N-acetyl-alpha-D-muramoyl-L-alanine + ADP + phosphate + H(+) [RHEA:23372]
Member: UDP-N-acetylmuramoyl-L-alanyl-D-glutamate--2,6-diaminopimelate ligase (EC 6.3.2.13). Genes: murE (A4S02_07605, A0A1D8QWH0)
  UDP-N-acetyl-alpha-D-muramoyl-L-alanyl-D-glutamate + meso-2,6-diaminopimelate + ATP = UDP-N-acetyl-alpha-D-muramoyl-L-alanyl-gamma-D-glutamyl-meso-2,6-diaminopimelate + ADP + phosphate + H(+) [RHEA:23676]
Member: peptidoglycan glycosyltransferase (EC 2.4.99.28). Genes: A4S02_12530 (A0A1D8QYT0), mrdB (A4S02_12565, A0A1D8QYV0)
  [GlcNAc-(1->4)-Mur2Ac(oyl-L-Ala-gamma-D-Glu-L-Lys-D-Ala-D-Ala)](n)-di-trans,octa-cis-undecaprenyl diphosphate + beta-D-GlcNAc-(1->4)-Mur2Ac(oyl-L-Ala-gamma-D-Glu-L-Lys-D-Ala-D-Ala)-di-trans,octa-cis-undecaprenyl diphosphate = [GlcNAc-(1->4)-Mur2Ac(oyl-L-Ala-gamma-D-Glu-L-Lys-D-Ala-D-Ala)](n+1)-di-trans,octa-cis-undecaprenyl diphosphate + di-trans,octa-cis-undecaprenyl diphosphate + H(+) [RHEA:23708]
Member: UDP-N-acetylmuramoyl-tripeptide--D-alanyl-D-alanine ligase (EC 6.3.2.10). Genes: murF (A4S02_07610, A0A1D8QWD6)
  D-alanyl-D-alanine + UDP-N-acetyl-alpha-D-muramoyl-L-alanyl-gamma-D-glutamyl-meso-2,6-diaminopimelate + ATP = UDP-N-acetyl-alpha-D-muramoyl-L-alanyl-gamma-D-glutamyl-meso-2,6-diaminopimeloyl-D-alanyl-D-alanine + ADP + phosphate + H(+) [RHEA:28374]
Member: phospho-N-acetylmuramoyl-pentapeptide-transferase (EC 2.7.8.13). Genes: mraY (A4S02_07615, A0A1D8QWD9)
  UDP-N-acetyl-alpha-D-muramoyl-L-alanyl-gamma-D-glutamyl-meso-2,6-diaminopimeloyl-D-alanyl-D-alanine + di-trans,octa-cis-undecaprenyl phosphate = di-trans,octa-cis-undecaprenyl diphospho-N-acetyl-alpha-D-muramoyl-L-alanyl-D-glutamyl-meso-2,6-diaminopimeloyl-D-alanyl-D-alanine + UMP [RHEA:28386]
Member: undecaprenyldiphospho-muramoylpentapeptide beta-N-acetylglucosaminyltransferase (EC 2.4.1.227). Genes: murG (A4S02_07630, A0A1D8QWF2)
  di-trans,octa-cis-undecaprenyl diphospho-N-acetyl-alpha-D-muramoyl-L-alanyl-D-glutamyl-meso-2,6-diaminopimeloyl-D-alanyl-D-alanine + UDP-N-acetyl-alpha-D-glucosamine = di-trans,octa-cis-undecaprenyl diphospho-[N-acetyl-alpha-D-glucosaminyl-(1->4)]-N-acetyl-alpha-D-muramoyl-L-alanyl-D-glutamyl-meso-2,6-diaminopimeloyl-D-alanyl-D-alanine + UDP + H(+) [RHEA:31227]
Other members. Genes: A4S02_03675 (A0A1D8QUL0), murJ (A4S02_06695, A0A1D8QVX9)

Pathway: peptidoglycan biosynthesis (cell wall biogenesis) in Acetobacter ascendens.
